Organism: Zea mays CML228
Source: MaizeGDB_E2P2_CML228 E2P2 pathway table (computationally predicted pathway/genome database)

Reactions in order:
1. quercetin + UDP-α-D-glucose => quercetin 7-O-glucoside + UDP + H+ (EC 2.4.1.237)
   no enzyme is linked to this step in the database
2. quercetin + UDP-α-D-glucose => UDP + quercetin-3-O-β-D-glucoside + H+ (EC 2.4.1.91)
   enzyme: flavonol 3-O-glucosyltransferase, encoded by Zm00022ab058110, Zm00022ab058140, Zm00022ab058150, Zm00022ab068790, Zm00022ab071590, Zm00022ab077430, Zm00022ab099050, Zm00022ab099710, Zm00022ab099720, Zm00022ab201820, Zm00022ab217080, Zm00022ab244130, Zm00022ab249310, Zm00022ab251960, Zm00022ab309340, Zm00022ab309920, Zm00022ab309930, Zm00022ab391240, Zm00022ab391250, Zm00022ab391280, Zm00022ab438930, Zm00022ab464770, Zm00022ab464780
3. quercetin-3-O-β-D-glucoside + UDP-α-D-glucose => quercetin-3-gentiobioside + UDP (EC 2.4.1)
   no enzyme is linked to this step in the database
4. quercetin-3-gentiobioside + UDP-β-L-rhamnose => quercetin 3-O-gentiobioside-7-O-rhamnoside + UDP + H+ (EC 2.4.1)
   no enzyme is linked to this step in the database
5. quercetin-3-O-β-D-glucoside + UDP-α-D-glucose => quercetin 3-O-sophoroside + UDP (EC 2.4.1.239)
   no enzyme is linked to this step in the database
   follows step 2
6. quercetin 3-O-sophoroside + UDP-β-L-rhamnose => quercetin 3-O-rhamnosyl(1->2)glucoside-7-O-rhamnoside + UDP + H+ (EC 2.4.1)
   no enzyme is linked to this step in the database
7. quercetin-3-O-β-D-glucoside + UDP-β-L-rhamnose => quercetin-3-O-glucoside-7-O-rhamnoside + UDP (EC 2.4.1)
   no enzyme is linked to this step in the database
   follows step 2
8. quercetin + UDP-β-L-rhamnose => H+ + quercetin 3-O-rhamnoside + UDP (EC 2.4.1)
   no enzyme is linked to this step in the database
   follows step 1
9. quercetin 3-O-rhamnoside + UDP-β-L-rhamnose => quercetin-3-rhamnoside-7-rhamnoside + UDP + H+ (EC 2.4.1)
   no enzyme is linked to this step in the database
10. UDP-α-D-glucose + quercetin-3-O-β-D-glucoside => quercetin 3,7-O-diglucoside + UDP (EC 2.4.1)
   no enzyme is linked to this step in the database
   follows step 2
11. UDP-α-D-glucose + quercetin 3-O-rhamnoside => quercetin 3-O-rhamnoside-7-O-glucoside + UDP (EC 2.4.1)
   no enzyme is linked to this step in the database
   follows step 8
12. UDP-α-D-glucose + quercetin-3-O-β-D-glucoside => quercetin 3,5-O-diglucoside + UDP (EC 2.4.1)
   no enzyme is linked to this step in the database
   follows step 2

Genes (23): Zm00022ab058110, Zm00022ab058140, Zm00022ab058150, Zm00022ab068790, Zm00022ab071590, Zm00022ab077430, Zm00022ab099050, Zm00022ab099710, Zm00022ab099720, Zm00022ab201820, Zm00022ab217080, Zm00022ab244130, Zm00022ab249310, Zm00022ab251960, Zm00022ab309340, Zm00022ab309920, Zm00022ab309930, Zm00022ab391240, Zm00022ab391250, Zm00022ab391280, Zm00022ab438930, Zm00022ab464770, Zm00022ab464780

This is the pathway quercetin glycoside biosynthesis (Arabidopsis)

Identifier: PWY-5321
Pathway class: Flavonol Biosynthesis
Linked pathways: quercetin -> flavonol biosynthesis
Evidence in the reference record: experimental
References: PMID 17314094, 16794327, 12900416, 14697269, 16214386, 11960739, 16395586, 8528278, 9112784, 16939316, 10514319, 16097445, 16176136

Summary (from the reference record of this pathway):
General background: Flavonols such as quercetin and its glycosidic derivatives (this pathway) and kaempferol/kaempferol glycoside (compare kaempferol glycoside biosynthesis (Arabidopsis)) are the major flavonoids found in Arabidopsis thaliana [PMID 10514319] [PMID 16939316]. Metabolic mutants of Arabidopsis were found to express a different profile of flavonols emphasizing the value of metabolic profiling for the exploration of the underlying pathways. The occurrence of the two main flavonols kaempferol and quercetin is predominant in different tissues. Quercetin appears to be the main flavonoid in seeds and kaempferol is more prominent in flowers of Arabidopsis [PMID 9112784] [PMID 8528278]. Beside the glycosylated monomeric flavonols, dimers and oligomers of flavonols have been identified in Arabidopsis which again accumulate in a spatially and temporally controlled manner that is dependent of seed development and maturation of seeds [PMID 16395586]. The biological function of flavonoids including flavonols such as UV-protection, defense and resistance against biological and non-biological agents and interacting with plant hormones [PMID 11960739] has been investigated in depth. However, flavonols also have a significant impact on human health as that they are an important component of the daily diet. Flavonols are involved in the prevention of cancer and cardiovascular diseases that have attracted researchers to reveal the causal molecular principles [PMID 16176136] [PMID 16097445]. About the pathway: Glycosylation is one of the most widespread modifications of plant secondary metabolites that can alter properties and functions of the modified compound. 120 putative UDP-glucose: glycosyltransferases alone have been predicted from the genome of Arabidopsis but for only a few their molecular function has been verified experimentally [PMID 16214386]. The metabolic steps that generate glycosides of quercetin are catalyzed by enzymes that express broader substrate specificity and usually accept kaempferol and/or isorhamnetin to a comparable degree. In general, flavonols are preferred over flavones and flavanones [PMID 14697269] [PMID 12900416] matching the flavonoid composition found in Arabidopsis. The glycosyltransferases acting in Arabidopsis thaliana have been demonstrated to preferentially transport sugars to the 3-OH and 7-OH position of the C and the A-ring of the flavonol, respectively. The enzymes catalyzing the 3-O and 7-O-glucosylation have been purified from Arabidopsis [PMID 16794327] [PMID 14697269]. Quercetin and kaempferol-3-rhamnoside [PMID 12900416] as well as their 7-O-rhamnosylated derivatives [PMID 17314094] are the most abundant flavonols reported and the corresponding enzymes have been purified and characterized via functional genomic approaches just recently. The quercetin biosynthesis as displayed reflects the currently known enzymatic steps and the results of metabolic profiling [PMID 16939316] [PMID 16395586] but some of the enzymes catalyzing the formation of e.g. quercetin-3,5-diglucoside remain to be characterized.
